Organism: Maudiozyma saulgeensis. Proteins placed by automatic annotation (unreviewed entries).

Member: tRNA carboxymethyluridine synthase (EC 2.3.1.311). Genes: KASA_0L02453G (A0A1X7R694)
  uridine(34) in tRNA + acetyl-CoA + S-adenosyl-L-methionine + H2O = 5-(carboxymethyl)uridine(34) in tRNA + 5'-deoxyadenosine + L-methionine + CoA + 2 H(+) [RHEA:61020]
Other members. Genes: KASA_0Q00473G (A0A1X7QWY3), NCS6 (KASA_0Q04807G, A0A1X7QY04), NCS2 (KASA_0Q08723G, A0A1X7QYF1), UBA4 (KASA_0O02519G, A0A1X7R273), KASA_0N03828G (A0A1X7R4Q5), KASA_0L02332G (A0A1X7R6C9), KASA_0F00803G (A0A1X7RAJ2), KASA_0F01397G (A0A1X7RAN0)

Pathway: 5-methoxycarbonylmethyl-2-thiouridine-tRNA biosynthesis (trna modification) in Maudiozyma saulgeensis.
